One subsystem of EMBL GEMs Sphingopyxis macrogoltabida 203, a genome-scale metabolic model of Sphingopyxis macrogoltabida 203: 4 reactions and 4 genes.
The model file names no subsystems; reactions are grouped by the subsystem or pathway that their identifiers have in BiGG, VMH, KEGG or MetaCyc, so a group may be only a fragment of its pathway.

1. 2-oxoglutarate synthase (rev), EC 1.2.7.3
   2-Oxoglutarate + CoA + H+ + Oxidized ferredoxin → CO2 + Succinyl-CoA + Reduced ferredoxin  (cytosol)

2. Pyruvate carboxylase, EC 6.4.1.1
   ATP + Bicarbonate + Pyruvate → ADP + H+ + Oxaloacetate + Phosphate  (cytosol)
   Genes: WP_054724513.1 and WP_054724515.1

3. Pyruvate dehydrogenase (dihydrolipoamide dehydrogenase) reversible, EC 1.8.1.4
   NAD+ + Dihydrolipoamide → H+ + NADH + Lipoamide  (cytosol)
   Genes: WP_054724259.1

4. Oxoglutarate dehydrogenase (lipoamide), EC 1.2.4.2
   2-Oxoglutarate + H+ + Lipoamide ⇌ CO2 + S Succinyldihydrolipoamide  (cytosol)
   Genes: WP_054732837.1

Genes: WP_054732837.1, WP_054724513.1, WP_054724515.1, WP_054724259.1

Subsystem: TCA cycle